L-phenylalanine degradation in Pseudodonghicola xiamenensis

Class: Amino-acid degradation. Proteins placed by automatic annotation (unreviewed entries).

Other members. Genes: fah (GCM10010961_37560, A0A8J3ME47)
